USP28: predicted functional interactions
Reactome functional interaction network. Organism: Homo sapiens.

USP28 has a predicted functional interaction (classifier score) with KDM1A (0.89), TP53BP1 (0.91), UCHL1 (0.89), USP10 (0.90), USP11 (0.92), USP14 (0.92), USP24 (0.89), USP25 (0.92), USP32 (0.92), USP33 (0.89), USP35 (0.92), USP36 (0.88), USP38 (0.92), USP4 (0.94), USP7 (0.93), USP8 (0.92).